Chagas disease - Mus caroli (Ryukyu mouse)
KEGG pathway mcal05142
Organism: Mus caroli (Ryukyu mouse) (Eukaryotes > Animals > Mammals > Rodents)
Projected from a reference pathway through KEGG orthologs, so not all of it need apply to this organism.
Class: Human Diseases > Infectious disease: parasitic

## Interactions and regulation (reference wiring, genes placed by orthology)
Tlr4 indirectly activates Ticam1.
Ticam1 indirectly induces expression of Ifnb1, Ccl5 and 110305192 [CCL2]/110305913 [CCL2].
Ifng activates Ifngr1/Ifngr2.
Ifngr1/Ifngr2 indirectly activates Nos2.
Tnf activates Tnfrsf1a.
Tnfrsf1a indirectly activates Nos2.
The complex of Tlr6 + Tlr2 activates Myd88.
Myd88 activates Irak1/Irak4.
Myd88 indirectly activates Nos2.
Irak1/Irak4 activates Traf6.
Traf6 indirectly activates Map2k4 and Ikbkg/Chuk/Ikbkb.
Traf6 indirectly activates Mapk3/Mapk1 and Mapk12 group (Mapk12, Mapk11, Mapk14, Mapk13) by phosphorylation.
Map2k4 activates Mapk10/Mapk9/Mapk8 by phosphorylation.
Mapk10/Mapk9/Mapk8 activates Fos/Jun by phosphorylation.
Fos/Jun induces expression of Ifnb1, Ccl5, 110305192 [CCL2]/110305913 [CCL2], Tnf, Il12a/Il12b, Il6 and 110305707 [CCL3].
Mapk12 group activates Fos/Jun.
Mapk12 group indirectly activates Ppp2r1b group (Ppp2r1b, Ppp2r1a, Ppp2r2b, Ppp2r2c, Ppp2r2d, Ppp2r2a, Ppp2cb, Ppp2ca).
Ppp2r1b group inhibits Irak1/Irak4 by dephosphorylation.
Mapk3/Mapk1 activates Fos/Jun.
Ikbkg/Chuk/Ikbkb phosphorylates Nfkbia.
Nfkbia dissociates from Nfkb1/Rela.
Nfkb1/Rela activates Ppp2r1b group.
Nfkb1/Rela induces expression of Il1b.
Tlr9 activates Myd88.
Calr/110292958 [CALR] inhibits C1qa/C1qb/C1qc.
Il10 indirectly inhibits Nos2.
Tgfb1/Tgfb2/Tgfb3 indirectly inhibits Nos2.
Ace/110305195 [ACE] inhibits 110311183 [KNG].
110311183 [KNG] activates Bdkrb2.
Bdkrb2 activates Gna11 group (Gna11, Gna14, Gna15, 110285306 [GNAQ]).
Gna11 group indirectly activates Plcb3 group (Plcb3, Plcb2, Plcb4, Plcb1).
Gnai3 group (Gnai3, Gnai1, Gnai2, Gnao1) indirectly activates Plcb3 group.
Gnas/Gnal/110308334 [GNAS] indirectly activates Adcy1.
Pik3r3 group (Pik3r3, Pik3r2, Pik3r1, Pik3ca, Pik3cd, Pik3cb) activates Akt3/Akt2/Akt1 via Phosphatidylinositol-3,4,5-trisphosphate.
Faslg activates Fas.
Fas activates Fadd.
Fadd activates Casp8.
Fadd binds Cflar.
Cflar inhibits Casp8.
Tnfrsf1a indirectly activates Fadd.
The complex of Tgfbr1 + Tgfbr2 activates Smad2 by phosphorylation.
Fas indirectly activates Casp8.
Casp8 indirectly activates Nfkbia.
Nfkb1/Rela induces expression of Il2.
Cd3d group (Cd3d, Cd3e, Cd3g, Cd247) indirectly activates Casp8.

## Genes
Pik3ca (110290798): phosphatidylinositol 4,5-bisphosphate 3-kinase catalytic subunit alpha isoform [K00922; EC 2.7.1.153]
Pik3cd (110292183): phosphatidylinositol 4,5-bisphosphate 3-kinase catalytic subunit delta isoform isoform X1 [K00922; EC 2.7.1.153]
Pik3cb (110301355): phosphatidylinositol 4,5-bisphosphate 3-kinase catalytic subunit beta isoform [K00922; EC 2.7.1.153]
Ace (110304805): angiotensin-converting enzyme [K01283; EC 3.4.15.1]
110305195: angiotensin-converting enzyme-like protein Ace3 isoform X1 [K01283; EC 3.4.15.1]
Fadd (110298222): FAS-associated death domain protein [K02373]
Nfkb1 (110291231): nuclear factor NF-kappa-B p105 subunit isoform X1 [K02580]
Pik3r3 (110292624): phosphatidylinositol 3-kinase regulatory subunit gamma [K02649]
Pik3r2 (110299855): phosphatidylinositol 3-kinase regulatory subunit beta isoform X1 [K02649]
Pik3r1 (110308009): phosphatidylinositol 3-kinase regulatory subunit alpha isoform X1 [K02649]
Tnf (110284110): tumor necrosis factor [K03156]
Tnfrsf1a (110296205): tumor necrosis factor receptor superfamily member 1A [K03158]
Traf6 (110290132): TNF receptor-associated factor 6 [K03175; EC 2.3.2.27]
Ppp2r1b (110302129): serine/threonine-protein phosphatase 2A 65 kDa regulatory subunit A beta isoform isoform X1 [K03456]
Ppp2r1a (110312643): serine/threonine-protein phosphatase 2A 65 kDa regulatory subunit A alpha isoform [K03456]
110311183: kininogen-1 isoform X1 [K03898]
Bdkrb2 (110307378): B2 bradykinin receptor [K03916]
C1qa (110293043): complement C1q subcomponent subunit A [K03986]
C1qb (110292976): complement C1q subcomponent subunit B [K03987]
C1qc (110293122): complement C1q subcomponent subunit C [K03988]
C3 (110312494): complement C3 [K03990]
Ppp2r2b (110284493): serine/threonine-protein phosphatase 2A 55 kDa regulatory subunit B beta isoform isoform X2 [K04354]
Ppp2r2c (110294530): protein phosphatase 2, regulatory subunit B, gamma isoform X3 [K04354]
Ppp2r2d (110298725): serine/threonine-protein phosphatase 2A 55 kDa regulatory subunit B delta isoform isoform X1 [K04354]
Ppp2r2a (110309355): serine/threonine-protein phosphatase 2A 55 kDa regulatory subunit B alpha isoform isoform X1 [K04354]
Mapk3 (110297836): mitogen-activated protein kinase 3 [K04371; EC 2.7.11.24]
Mapk1 (110311382): mitogen-activated protein kinase 1 [K04371; EC 2.7.11.24]
Fos (110307063): proto-oncogene c-Fos [K04379]
Ppp2cb (110299736): serine/threonine-protein phosphatase 2A catalytic subunit beta isoform [K04382; EC 3.1.3.16]
Ppp2ca (110305092): serine/threonine-protein phosphatase 2A catalytic subunit alpha isoform [K04382; EC 3.1.3.16]
Tgfbr2 (110301725): TGF-beta receptor type-2 isoform X1 [K04388; EC 2.7.11.30]
Faslg (110300709): tumor necrosis factor ligand superfamily member 6 isoform X1 [K04389]
Fas (110285655): tumor necrosis factor receptor superfamily member 6 isoform X1 [K04390]
Casp8 (110291975): caspase-8 [K04398; EC 3.4.22.61]
Map2k4 (110304803): dual specificity mitogen-activated protein kinase kinase 4 isoform X1 [K04430; EC 2.7.12.2]
Mapk10 (110294148): mitogen-activated protein kinase 10 isoform X1 [K04440; EC 2.7.11.24]
Mapk9 (110304169): mitogen-activated protein kinase 9 isoform X1 [K04440; EC 2.7.11.24]
Mapk8 (110308920): mitogen-activated protein kinase 8 isoform X1 [K04440; EC 2.7.11.24]
Mapk12 (110310902): mitogen-activated protein kinase 12 [K04441; EC 2.7.11.24]
Mapk11 (110310903): mitogen-activated protein kinase 11 isoform X2 [K04441; EC 2.7.11.24]
Mapk14 (110312437): mitogen-activated protein kinase 14 isoform X1 [K04441; EC 2.7.11.24]
Mapk13 (110312562): mitogen-activated protein kinase 13 [K04441; EC 2.7.11.24]
Jun (110292423): transcription factor AP-1 [K04448]
Akt3 (110294471): RAC-gamma serine/threonine-protein kinase isoform X1 [K04456; EC 2.7.11.1]
Akt2 (110297609): RAC-beta serine/threonine-protein kinase [K04456; EC 2.7.11.1]
Akt1 (110307022): RAC-alpha serine/threonine-protein kinase isoform X1 [K04456; EC 2.7.11.1]
Chuk (110285285): inhibitor of nuclear factor kappa-B kinase subunit alpha isoform X1 [K04467; EC 2.7.11.10]
Smad2 (110284497): mothers against decapentaplegic homolog 2 isoform X1 [K04500]
Il1b (110290100): interleukin-1 beta [K04519]
Gnao1 (110299754): guanine nucleotide-binding protein G(o) subunit alpha isoform X1 [K04534]
Gnai3 (110290775): guanine nucleotide-binding protein G(k) subunit alpha [K04630]
Gnai1 (110294623): guanine nucleotide-binding protein G(i) subunit alpha-1 [K04630]
Gnai2 (110301809): guanine nucleotide-binding protein G(i) subunit alpha-2 [K04630]
Gnas (110308282): guanine nucleotide-binding protein G(s) subunit alpha isoforms XLas isoform X1 [K04632]
110308334: neuroendocrine secretory protein 55 [K04632]
Gnal (110284817): guanine nucleotide-binding protein G(olf) subunit alpha isoform X1 [K04633]
110285306: guanine nucleotide-binding protein G(q) subunit alpha isoform X1 [K04634]
Gna11 (110303103): guanine nucleotide-binding protein subunit alpha-11 [K04635]
Gna14 (110285572): guanine nucleotide-binding protein subunit alpha-14 isoform X1 [K04636]
Gna15 (110303522): guanine nucleotide-binding protein subunit alpha-15 [K04637]
Tgfbr1 (110292408): TGF-beta receptor type-1 isoform X1 [K04674; EC 2.7.11.30]
Ifng (110303854): interferon gamma [K04687]
Cflar (110293482): CASP8 and FADD-like apoptosis regulator isoform X2 [K04724]
Myd88 (110301084): myeloid differentiation primary response protein MyD88 [K04729]
Irak1 (110286819): interleukin-1 receptor-associated kinase 1 isoform X1 [K04730; EC 2.7.11.1]
Irak4 (110310638): interleukin-1 receptor-associated kinase 4 [K04733; EC 2.7.11.1]
Nfkbia (110306864): NF-kappa-B inhibitor alpha [K04734]
Rela (110285703): transcription factor p65 [K04735]
Ifngr1 (110303040): interferon gamma receptor 1 [K05132]
Ifngr2 (110311588): interferon gamma receptor 2 [K05133]
Il6 (110295330): interleukin-6 [K05405]
Il12a (110291699): interleukin-12 subunit alpha [K05406]
110305707: C-C motif chemokine 3 [K05408]
Ifnb1 (110293791): interferon beta [K05415]
Il12b (110304465): interleukin-12 subunit beta [K05425]
Il2 (110291180): interleukin-2 [K05429]
Il10 (110304323): interleukin-10 [K05443]
Ticam1 (110283813): TIR domain-containing adapter molecule 1 [K05842]
Plcb3 (110285320): 1-phosphatidylinositol 4,5-bisphosphate phosphodiesterase beta-3 isoform X1 [K05858; EC 3.1.4.11]
Plcb2 (110286326): 1-phosphatidylinositol 4,5-bisphosphate phosphodiesterase beta-2 [K05858; EC 3.1.4.11]
Plcb4 (110290514): 1-phosphatidylinositol 4,5-bisphosphate phosphodiesterase beta-4 isoform X1 [K05858; EC 3.1.4.11]
Plcb1 (110308867): 1-phosphatidylinositol 4,5-bisphosphate phosphodiesterase beta-1 isoform X2 [K05858; EC 3.1.4.11]
Cd3d (110302262): T-cell surface glycoprotein CD3 delta chain [K06450]
Cd3e (110302127): T-cell surface glycoprotein CD3 epsilon chain [K06451]
Cd3g (110302182): T-cell surface glycoprotein CD3 gamma chain [K06452]
Cd247 (110298497): T-cell surface glycoprotein CD3 zeta chain isoform X1 [K06453]
Ikbkb (110300158): inhibitor of nuclear factor kappa-B kinase subunit beta [K07209; EC 2.7.11.10]
Ikbkg (110287188): NF-kappa-B essential modulator isoform X4 [K07210]
Adcy1 (110305998): adenylate cyclase type 1 [K08041; EC 4.6.1.1]
110292958: calreticulin-like isoform X1 [K08057]
Calr (110299733): calreticulin [K08057]
Tlr2 (110291353): toll-like receptor 2 [K10159]
Tlr4 (110293229): toll-like receptor 4 [K10160]
Tlr9 (110302538): toll-like receptor 9 [K10161]
Tlr6 (110295004): toll-like receptor 6 [K10169]
Ccl5 (110305824): C-C motif chemokine 5 [K12499]
Nos2 (110304621): nitric oxide synthase, inducible [K13241; EC 1.14.13.39]
Tgfb1 (110298438): transforming growth factor beta-1 proprotein [K13375]
Tgfb2 (110292955): transforming growth factor beta-2 proprotein isoform X1 [K13376]
Tgfb3 (110306834): transforming growth factor beta-3 proprotein [K13377]
110305192: C-C motif chemokine 2 [K14624]
110305913: C-C motif chemokine 12 [K14624]
